Organism: Punica granatum
Source: MapMan bin assignment (PLAZA 5.0)

Genes assigned to this bin (1):
- PGR119G1503

MapMan bin: RNA biosynthesis > DNA-dependent RNA polymerase (Pol) complexes > Pol III catalytic components > subunit 1
Identifier: 15.1.3.1
Parent bin: RNA biosynthesis > DNA-dependent RNA polymerase (Pol) complexes > Pol III catalytic components
